Pathway: Aminoacyl-tRNA biosynthesis - Halobaculum rubrum
KEGG pathway hrm00970
Organism: Halobaculum rubrum (Prokaryotes > Archaea > Methanobacteriota > Halobaculum)
Derived from the reference map by orthology, which does not show that the pathway is active here.
Class: Genetic Information Processing > Translation

Reactions:
  L-Tyrosine => L-Tyrosyl-tRNA(Tyr). ATP + L-Tyrosine + tRNA(Tyr) <=> AMP + Diphosphate + L-Tyrosyl-tRNA(Tyr) (R02918, EC 6.1.1.1). Catalysed by tyrosyl-tRNA synthetase: K6T25_07630.
  L-Alanine => L-Alanyl-tRNA. ATP + L-Alanine + tRNA(Ala) <=> AMP + Diphosphate + L-Alanyl-tRNA (R03038, EC 6.1.1.7). Catalysed by alanyl-tRNA synthetase: alaS (K6T25_06065), K6T25_15055.
  L-Arginine => L-Arginyl-tRNA(Arg). ATP + L-Arginine + tRNA(Arg) <=> AMP + Diphosphate + L-Arginyl-tRNA(Arg) (R03646, EC 6.1.1.19). Catalysed by arginyl-tRNA synthetase: argS (K6T25_03405).
  L-Aspartate => L-Aspartyl-tRNA(Asn). ATP + L-Aspartate + tRNA(Asn) <=> AMP + Diphosphate + L-Aspartyl-tRNA(Asn) (R03647, EC 6.1.1.23). Catalysed by nondiscriminating aspartyl-tRNA synthetase: aspS (K6T25_05190).
  L-Asparaginyl-tRNA(Asn) => L-Aspartyl-tRNA(Asn). L-Asparaginyl-tRNA(Asn) + L-Glutamate + Orthophosphate + ADP <=> L-Aspartyl-tRNA(Asn) + L-Glutamine + ATP + H2O (R04212, EC 6.3.5.6). Catalysed by aspartyl-tRNA(Asn)/glutamyl-tRNA(Gln) amidotransferase subunit A: K6T25_08675, gatA (K6T25_00540); aspartyl-tRNA(Asn)/glutamyl-tRNA(Gln) amidotransferase subunit B: gatB (K6T25_05275); aspartyl-tRNA(Asn)/glutamyl-tRNA(Gln) amidotransferase subunit C: gatC (K6T25_00535).
  L-Cysteine => L-Cysteinyl-tRNA(Cys). ATP + L-Cysteine + tRNA(Cys) <=> AMP + Diphosphate + L-Cysteinyl-tRNA(Cys) (R03650, EC 6.1.1.16). Catalysed by cysteinyl-tRNA synthetase: cysS (K6T25_10130).
  Glutaminyl-tRNA => L-Glutamyl-tRNA(Gln). Glutaminyl-tRNA + L-Glutamate + Orthophosphate + ADP <=> L-Glutamyl-tRNA(Gln) + L-Glutamine + ATP + H2O (R03905, EC 6.3.5.7). Catalysed by aspartyl-tRNA(Asn)/glutamyl-tRNA(Gln) amidotransferase subunit A: K6T25_08675, gatA; aspartyl-tRNA(Asn)/glutamyl-tRNA(Gln) amidotransferase subunit B: gatB; aspartyl-tRNA(Asn)/glutamyl-tRNA(Gln) amidotransferase subunit C: gatC; glutamyl-tRNA(Gln) amidotransferase subunit E: gatE (K6T25_14270); glutamyl-tRNA(Gln) amidotransferase subunit D: gatD (K6T25_02515).
  Glycine => Glycyl-tRNA(Gly). ATP + Glycine + tRNA(Gly) <=> AMP + Diphosphate + Glycyl-tRNA(Gly) (R03654, EC 6.1.1.14). Catalysed by glycyl-tRNA synthetase: glyS (K6T25_06625).
  L-Histidine => L-Histidyl-tRNA(His). ATP + L-Histidine + tRNA(His) <=> AMP + Diphosphate + L-Histidyl-tRNA(His) (R03655, EC 6.1.1.21). Catalysed by histidyl-tRNA synthetase: hisS (K6T25_08365).
  L-Isoleucine => L-Isoleucyl-tRNA(Ile). ATP + L-Isoleucine + tRNA(Ile) <=> AMP + Diphosphate + L-Isoleucyl-tRNA(Ile) (R03656, EC 6.1.1.5). Catalysed by isoleucyl-tRNA synthetase: ileS (K6T25_10485).
  L-Leucine => L-Leucyl-tRNA. ATP + L-Leucine + tRNA(Leu) <=> AMP + Diphosphate + L-Leucyl-tRNA (R03657, EC 6.1.1.4). Catalysed by leucyl-tRNA synthetase: leuS (K6T25_04410).
  L-Lysine => L-Lysyl-tRNA. ATP + L-Lysine + tRNA(Lys) <=> AMP + Diphosphate + L-Lysyl-tRNA (R03658, EC 6.1.1.6). Catalysed by lysyl-tRNA synthetase, class I: lysS (K6T25_08315); lysyl-tRNA synthetase, class II: lysS (K6T25_15355).
  L-Methionine => L-Methionyl-tRNA. ATP + L-Methionine + tRNA(Met) <=> AMP + Diphosphate + L-Methionyl-tRNA (R03659, EC 6.1.1.10). Catalysed by methionyl-tRNA synthetase: metG (K6T25_00985).
  L-Phenylalanine => L-Phenylalanyl-tRNA(Phe). ATP + L-Phenylalanine + tRNA(Phe) <=> AMP + Diphosphate + L-Phenylalanyl-tRNA(Phe) (R03660, EC 6.1.1.20). Catalysed by phenylalanyl-tRNA synthetase alpha chain: K6T25_07230; phenylalanyl-tRNA synthetase beta chain: pheT (K6T25_07235).
  L-Proline => L-Prolyl-tRNA(Pro). ATP + L-Proline + tRNA(Pro) <=> AMP + Diphosphate + L-Prolyl-tRNA(Pro) (R03661, EC 6.1.1.15). Catalysed by prolyl-tRNA synthetase: proS (K6T25_02115).
  L-Serine => L-Seryl-tRNA(Ser). ATP + L-Serine + tRNA(Ser) <=> AMP + Diphosphate + L-Seryl-tRNA(Ser) (R03662, EC 6.1.1.11). Catalysed by seryl-tRNA synthetase: serS (K6T25_07995).
  L-Threonine => L-Threonyl-tRNA(Thr). ATP + L-Threonine + tRNA(Thr) <=> AMP + Diphosphate + L-Threonyl-tRNA(Thr) (R03663, EC 6.1.1.3). Catalysed by threonyl-tRNA synthetase: thrS (K6T25_14590).
  L-Tryptophan => L-Tryptophanyl-tRNA(Trp). ATP + L-Tryptophan + tRNA(Trp) <=> AMP + Diphosphate + L-Tryptophanyl-tRNA(Trp) (R03664, EC 6.1.1.2). Catalysed by tryptophanyl-tRNA synthetase: K6T25_07205.
  L-Valine => L-Valyl-tRNA(Val). ATP + L-Valine + tRNA(Val) <=> AMP + Diphosphate + L-Valyl-tRNA(Val) (R03665, EC 6.1.1.9). Catalysed by valyl-tRNA synthetase: K6T25_07175.
  L-Aspartate => L-Aspartyl-tRNA(Asp). tRNA(Asp) + L-Aspartate + ATP <=> L-Aspartyl-tRNA(Asp) + Diphosphate + AMP (R05577, EC 6.1.1.23). Catalysed by nondiscriminating aspartyl-tRNA synthetase: aspS.
  L-Glutamate => L-Glutamyl-tRNA(Glu). tRNA(Glu) + L-Glutamate + ATP <=> L-Glutamyl-tRNA(Glu) + Diphosphate + AMP (R05578, EC 6.1.1.17). Catalysed by glutamyl-tRNA synthetase: K6T25_13955.
  L-Serine => L-Seryl-tRNA(Sec). ATP + L-Serine + tRNA(Sec) <=> AMP + Diphosphate + L-Seryl-tRNA(Sec) (R08218, EC 6.1.1.11). Catalysed by seryl-tRNA synthetase: serS.

Other genes on the map:
  K6T25_04225: tRNA-Ala [K14218]
  K6T25_00355: tRNA-Ala [K14218]
  K6T25_07140: tRNA-Ala [K14218]
  K6T25_07570: tRNA-Arg [K14219]
  K6T25_00405: tRNA-Arg [K14219]
  K6T25_03640: tRNA-Arg [K14219]
  K6T25_11200: tRNA-Arg [K14219]
  K6T25_03670: tRNA-Asn [K14220]
  K6T25_04115: tRNA-Asp [K14221]
  K6T25_07280: tRNA-Gln [K14223]
  K6T25_02950: tRNA-Gln [K14223]
  K6T25_14455: tRNA-Glu [K14224]
  K6T25_14135: tRNA-Glu [K14224]
  K6T25_08165: tRNA-Gly [K14225]
  K6T25_02195: tRNA-Gly [K14225]
  K6T25_00430: tRNA-Gly [K14225]
  K6T25_05950: tRNA-His [K14226]
  K6T25_01375: tRNA-Ile [K14227]
  K6T25_00225: tRNA-Leu [K14228]
  K6T25_13995: tRNA-Leu [K14228]
  K6T25_14630: tRNA-Leu [K14228]
  K6T25_09160: tRNA-Leu [K14228]
  K6T25_11675: tRNA-Leu [K14228]
  K6T25_08135: tRNA-Lys [K14229]
  K6T25_11730: tRNA-Lys [K14229]
  K6T25_05770: tRNA-Met [K14230]
  K6T25_09610: tRNA-Met [K14230]
  K6T25_03260: tRNA-Phe [K14231]
  K6T25_08600: tRNA-Pro [K14232]
  K6T25_09360: tRNA-Pro [K14232]
  K6T25_05915: tRNA-Pro [K14232]
  K6T25_04550: tRNA-Ser [K14233]
  K6T25_14195: tRNA-Ser [K14233]
  K6T25_04795: tRNA-Ser [K14233]
  K6T25_13970: tRNA-Ser [K14233]
  K6T25_05370: tRNA-Thr [K14234]
  K6T25_08195: tRNA-Thr [K14234]
  K6T25_10710: tRNA-Trp [K14235]
  K6T25_14310: tRNA-Tyr [K14236]
  K6T25_03830: tRNA-Val [K14237]
  K6T25_01250: tRNA-Val [K14237]
  K6T25_03280: tRNA-Val [K14237]
